Multi-process regulation > circadian clock system
Lotus japonicus, MapMan bin assignment (PLAZA 5.0)

Identifier: 27.1
Parent bin: Multi-process regulation
Child terms with annotated genes: Multi-process regulation > circadian clock system > core oscillator protein (LHY/CCA1) (1); Multi-process regulation > circadian clock system > transcriptional CCA1 coregulator (CSU4) (2); Multi-process regulation > circadian clock system > evening oscillator protein (TOC1) (1); Multi-process regulation > circadian clock system > time-of-day-dependent expressed repressor (PRR) (5); Multi-process regulation > circadian clock system > morning element regulation (5); Multi-process regulation > circadian clock system > evening element regulation (15); Multi-process regulation > circadian clock system > circadian clock regulator (TIC) (3); Multi-process regulation > circadian clock system > circadian clock regulator (FIO1) (1); Multi-process regulation > circadian clock system > light-dependent circadian clock regulator (XCT) (2)

Multi-process regulation > circadian clock system > core oscillator protein (LHY/CCA1) (1):
Lj3g0020484

Multi-process regulation > circadian clock system > transcriptional CCA1 coregulator (CSU4) (2):
Lj5g0001059 LjContig00075g0008356

Multi-process regulation > circadian clock system > evening oscillator protein (TOC1) (1):
- Lj4g0002884

Multi-process regulation > circadian clock system > time-of-day-dependent expressed repressor (PRR) (5):
- Lj3g0026410
- Lj1g0014516
- Lj5g0020233
- Lj3g0016171
- Lj1g0026375

Multi-process regulation > circadian clock system > morning element regulation (5):
Lj1g0021676, Lj1g0026985, Lj5g0013708, Lj5g0018781, LjContig00222g0005017

Multi-process regulation > circadian clock system > evening element regulation (15):
- Lj1g0009532
- Lj2g0027185
- Lj3g0001786
- Lj3g0008416
- Lj3g0012335
- Lj3g0013066
- Lj3g0026260
- Lj4g0001073
- Lj4g0002764
- Lj4g0017277
- Lj5g0022711
- Lj5g0024443
- Lj6g0013028
- Lj6g0015093
- Lj6g0024827

Multi-process regulation > circadian clock system > circadian clock regulator (TIC) (3):
- Lj1g0011785
- Lj5g0016334
- Lj5g0016690

Multi-process regulation > circadian clock system > circadian clock regulator (FIO1) (1):
Lj4g0012983

Multi-process regulation > circadian clock system > light-dependent circadian clock regulator (XCT) (2):
Lj4g0026543, LjContig00310g0009118
